Amino acids and related molecules in Salinicoccus albus DSM 19776 YIM Y21
Subsystem of EMBL GEMs Salinicoccus albus DSM 19776 YIM Y21, a genome-scale metabolic model of Salinicoccus albus DSM 19776 YIM Y21. It holds 9 reactions and 6 genes.
The model file names no subsystems; reactions are grouped by the subsystem or pathway that their identifiers have in BiGG, VMH, KEGG or MetaCyc, so a group may be only a fragment of its pathway.

reaction | equation | compartment | EC | gene rule | PMID
Arginase | L-Arginine + H2O -> Urea + L Ornithine | cytosol | 3.5.3.1 | WP_020006411.1 | -
Ornithine transaminase | 2-Oxoglutarate + L Ornithine -> L-Glutamate + L-Glutamate 5-semialdehyde | cytosol | 2.6.1.13 | WP_026366338.1 | -
Dihydroxy acid dehydratase  2 3 dihydroxy 3 methylpentanoate | (R)-2,3-Dihydroxy-3-methylpentanoate -> H2O + R 2 Oxo 3 methylpentanoate | cytosol | - | - | -
Isoleucine dehydrogenase | H2O + L-Isoleucine + Nicotinamide adenine dinucleotide <-> H+ + Nicotinamide adenine dinucleotide - reduced + Ammonium + R 2 Oxo 3 methylpentanoate | cytosol | 1.4.1.20, 1.4.1.9 | WP_020008384.1 | -
Phosphoribosyl AMP cyclohydrolase | H+ + H2O + 1-(5-Phosphoribosyl)-AMP -> 1-(5-Phosphoribosyl)-5-[(5-phosphoribosylamino)methylideneamino]imidazole-4-carboxamide | cytosol | 3.5.4.19 | WP_020006476.1 | -
L methionine R oxide reductase  trdrd | Reduced thioredoxin + L methionine R oxide -> H2O + L-Methionine + Oxidized thioredoxin | cytosol | - | WP_020008303.1 | -
L methionine R oxide  H2O2 | Hydrogen peroxide + L-Methionine -> H2O + L methionine R oxide | cytosol | - | WP_020008303.1 | -
L methionine S oxide reductase  H2O2 | Hydrogen peroxide + L-Methionine -> H2O + L Methionine S oxide | cytosol | - | WP_020008304.1 | -
L methionine S oxide reductase  trdrd | Reduced thioredoxin + L Methionine S oxide -> H2O + L-Methionine + Oxidized thioredoxin | cytosol | 1.8.4.13, 1.8.4.14 | WP_020008304.1 | -